A KEGG organism pathway
Organism: Comamonas serinivorans (Prokaryotes > Bacteria > Betaproteobacteria > Comamonas)
Derived from the reference map by orthology, which does not show that the pathway is active here.

[Reactions]
  Benzyl alcohol => Benzaldehyde. Benzyl alcohol + NAD+ <=> Benzaldehyde + NADH + H+ (R01763, EC 1.1.1.90). Catalysed by aryl-alcohol dehydrogenase: CCO03_08190, CCO03_00420.
  4-Methylcatechol => 3-Methyl-cis,cis-hexadienedioate. 4-Methylcatechol + Oxygen <=> 3-Methyl-cis,cis-hexadienedioate (R05299, EC 1.13.11.1). Catalysed by catechol 1,2-dioxygenase: CCO03_07050.
  3-Methyl-cis,cis-hexadienedioate => 4-Methylmuconolactone. 4-Methylmuconolactone <=> 3-Methyl-cis,cis-hexadienedioate (R05300, EC 5.5.1.1). Catalysed by muconate cycloisomerase: CCO03_07045.
  3-Methyl-cis,cis-hexadienedioate <=> 3-Methylmuconolactone (R09229, EC 5.5.1.1). Catalysed by muconate cycloisomerase: CCO03_07045.
  3-Chloro-2-methyldienelactone => 3-Chloro-2-methylmaleylacetate. 3-Chloro-2-methyldienelactone + H2O <=> 3-Chloro-2-methylmaleylacetate (R09220, EC 3.1.1.45). Catalysed by carboxymethylenebutenolidase: CCO03_14525, CCO03_01655, CCO03_10800.
  2-Chloro-5-methyl-cis-dienelactone => 2-Chloro-5-methylmaleylacetate. 2-Chloro-5-methyl-cis-dienelactone + H2O <=> 2-Chloro-5-methylmaleylacetate (R09222, EC 3.1.1.45). Catalysed by carboxymethylenebutenolidase: CCO03_14525, CCO03_01655, CCO03_10800.

Name of this pathway: Toluene degradation - Comamonas serinivorans
KEGG pathway cser00623
Class: Metabolism > Xenobiotics biodegradation and metabolism
